Purine salvage in Thermobispora bispora DSM 43833

Genome GCF_000092645.1 (Actinomycetota); 3 of 5 orthologous groups present.

- XapA, Purine nucleoside phosphorylase (COG0005; EC 2.4.2.1): TBIS_RS03440 (WP_013130945.1, 267 aa), TBIS_RS15865 (WP_013133418.1, 264 aa)
  (1) a purine D-ribonucleoside + phosphate = a purine nucleobase + alpha-D-ribose 1-phosphate. (2) a purine 2'-deoxy-D-ribonucleoside + phosphate = a purine nucleobase + 2-deoxy-alpha-D-ribose 1-phosphate
- Apt, Adenine/guanine phosphoribosyltransferases (COG0503; EC 2.4.2.7): TBIS_RS10205 (WP_013132304.1, 168 aa)
  AMP + diphosphate = 5-phospho-alpha-D-ribose 1-diphosphate + adenine
- HptA, Hypoxanthine-guanine phosphoribosyltransferase (COG0634; EC 2.4.2.8): TBIS_RS17175 (WP_050760578.1, 187 aa)
  IMP + diphosphate = hypoxanthine + 5-phospho-alpha-D-ribose 1-diphosphate
Not found in this genome: DeoD (COG0813), Hpt1 (COG2236)
